Organism: Monilinia laxa. Proteins placed by automatic annotation (unreviewed entries).

Other members. Genes: EYC80_000127 (A0A5N6K9T3), EYC80_004397 (A0A5N6KMN8)

Pathway: selenocysteinyl-tRNA(Sec) biosynthesis (aminoacyl-trna biosynthesis) in Monilinia laxa.
